Gluconeogenesis in Mucisphaera calidilacus Pan265

Genome GCF_007748075.1 (Planctomycetota); 2 of 6 orthologous groups present.

- PpsA, Phosphoenolpyruvate synthase/pyruvate phosphate dikinase (COG0574; EC 2.7.9.1;EC 2.7.9.2): Pan265_RS05955 (WP_145445501.1, 897 aa)
- PckG, Phosphoenolpyruvate carboxykinase, GTP-dependent (COG1274; EC 4.1.1.32): Pan265_RS09680 (WP_145446262.1, 596 aa)
Not found in this genome: PckA (COG1866), Fbp (COG0158), FbpC (COG3855), SuhB (COG0483)
